Pathway: D-Amino acid metabolism - Micromonospora halotolerans
KEGG pathway mhaw00470
Organism: Micromonospora halotolerans (Prokaryotes > Bacteria > Actinomycetota > Micromonospora)
Projected from a reference pathway through KEGG orthologs, so not all of it need apply to this organism.
Class: Metabolism > Metabolism of other amino acids

Reactions
  cis-4-Hydroxy-D-proline => 1-Pyrroline-4-hydroxy-2-carboxylate. cis-4-Hydroxy-D-proline + Acceptor <=> 1-Pyrroline-4-hydroxy-2-carboxylate + Reduced acceptor (R11428, EC 1.5.99.-). Catalysed by D-hydroxyproline dehydrogenase subunit beta: RMN56_28600; D-hydroxyproline dehydrogenase subunit alpha: RMN56_28610.
  1-Pyrroline-4-hydroxy-2-carboxylate => 2,5-Dioxopentanoate. 1-Pyrroline-4-hydroxy-2-carboxylate + H2O <=> 2,5-Dioxopentanoate + Ammonia (R02280, EC 3.5.4.22). Catalysed by 1-pyrroline-4-hydroxy-2-carboxylate deaminase: RMN56_28570, RMN56_25265.
  L-Alanine <=> D-Alanine (R00401, EC 5.1.1.1). Catalysed by alanine racemase: alr (RMN56_15645).
  D-Alanine => D-Alanyl-D-alanine. ATP + 2 D-Alanine <=> ADP + Orthophosphate + D-Alanyl-D-alanine (R01150, EC 6.3.2.4). Catalysed by D-alanine-D-alanine ligase: RMN56_04735, RMN56_06730, RMN56_11735.
  D-Glutamine => D-Glutamate. D-Glutamine + H2O <=> D-Glutamate + Ammonia (R01579, EC 3.5.1.2). Catalysed by phosphoribosylformylglycinamidine synthase subunit PurQ / glutaminase: purQ (RMN56_10610).
  N-Acetyl-D-glutamate <=> N-Acetyl-L-glutamate (R13097, EC 5.1.1.25). Catalysed by L-Ala-D/L-Glu epimerase / N-acetyl-D-glutamate racemase: RMN56_21510.
  L-Proline <=> D-Proline (R01255, EC 5.1.1.4). Catalysed by proline racemase: RMN56_28540, RMN56_28575.
  LL-2,6-Diaminoheptanedioate <=> meso-2,6-Diaminoheptanedioate (R02735, EC 5.1.1.7). Catalysed by diaminopimelate epimerase: dapF (RMN56_03620).
  meso-2,6-Diaminoheptanedioate => L-Lysine. meso-2,6-Diaminoheptanedioate <=> L-Lysine + CO2 (R00451, EC 4.1.1.20). Catalysed by diaminopimelate decarboxylase: lysA (RMN56_17070).
  D-Lysine <=> (2R,5S)-2,5-Diaminohexanoate (R02852, EC 5.4.3.3). Catalysed by beta-lysine 5,6-aminomutase alpha subunit: RMN56_27195; beta-lysine 5,6-aminomutase beta subunit: RMN56_27190.
